# Thiamine metabolism - Candidatus Arsenophonus lipoptenae
KEGG pathway asy00730
Organism: Candidatus Arsenophonus lipoptenae (Prokaryotes > Bacteria > Enterobacteria > Arsenophonus)
Derived from the reference map by orthology, which does not show that the pathway is active here.
Only part of this genome's gene assignments is listed here.
Class: Metabolism > Metabolism of cofactors and vitamins

Reactions
- Thiamin monophosphate => Thiamin diphosphate. ATP + Thiamin monophosphate <=> ADP + Thiamin diphosphate (R00617, EC 2.7.4.16). Catalysed by thiamine-monophosphate kinase: thiL (AUT07_00242).
- Thiamin diphosphate => Thiamin triphosphate. Thiamin diphosphate + ADP <=> Thiamin triphosphate + AMP (R11319, EC 2.7.4.3). Catalysed by adenylate kinase: adk (AUT07_00370).
- D-Glyceraldehyde 3-phosphate + Pyruvate => 1-Deoxy-D-xylulose 5-phosphate. Pyruvate + D-Glyceraldehyde 3-phosphate <=> 1-Deoxy-D-xylulose 5-phosphate + CO2 (R05636, EC 2.2.1.7). Catalysed by 1-deoxy-D-xylulose-5-phosphate synthase: dxs (AUT07_00244).
- [Enzyme]-cysteine + L-Cysteine => [Enzyme]-S-sulfanylcysteine. [Enzyme]-cysteine + L-Cysteine <=> [Enzyme]-S-sulfanylcysteine + L-Alanine (R07460, EC 2.8.1.7). Catalysed by cysteine desulfurase: iscS (AUT07_00117).
